Organism: Rhodococcus maanshanensis. Proteins placed by automatic annotation (unreviewed entries).

Sub-pathway: D-alanine from L-alanine
Step 1 of 1: alanine racemase (EC 5.1.1.1). Genes: SAMN05444583_10483 (A0A1H7KKJ8)
  L-alanine = D-alanine [RHEA:20249]

Pathway: D-alanine biosynthesis (amino-acid biosynthesis) in Rhodococcus maanshanensis.
